Pathway: Homologous recombination - Filifactor alocis
KEGG pathway faa03440
Organism: Filifactor alocis (Prokaryotes > Bacteria > Clostridia > Filifactor)
Derived from the reference map by orthology, which does not show that the pathway is active here.
Only part of this genome's gene assignments is listed here.
Class: Genetic Information Processing > Replication and repair

Homologous recombination (HR) is essential for the accurate repair of DNA double-strand breaks (DSBs), potentially lethal lesions. HR takes place in the late S-G2 phase of the cell cycle and involves the generation of a single-stranded region of DNA, followed by strand invasion, formation of a Holliday junction, DNA synthesis using the intact strand as a template, branch migration and resolution. It is investigated that RecA/Rad51 family proteins play a central role. The breast cancer susceptibility protein Brca2 and the RecQ helicase BLM (Bloom syndrome mutated) are tumor suppressors that maintain genome integrity, at least in part, through HR.

Genes:
  pnp (HMPREF0389_00334): polyribonucleotide nucleotidyltransferase [K00962; EC 2.7.7.8]
  ruvC (HMPREF0389_01488): crossover junction endodeoxyribonuclease RuvC [K01159; EC 3.1.21.10]
  dnaB (HMPREF0389_01634): replicative DNA helicase [K02314; EC 5.6.2.3]
  dnaG (HMPREF0389_00372): DNA primase [K02316; EC 2.7.7.101]
  dnaE (HMPREF0389_00385): DNA polymerase III, alpha subunit [K02337; EC 2.7.7.7]
  dnaN (HMPREF0389_01195): DNA polymerase III, beta subunit [K02338; EC 2.7.7.7]
  holA (HMPREF0389_00024): DNA polymerase III, delta subunit [K02340; EC 2.7.7.7]
  HMPREF0389_00586: putative DNA polymerase III, delta' subunit [K02341; EC 2.7.7.7]
  dnaX (HMPREF0389_01435): DNA polymerase III, subunit gamma and tau [K02343; EC 2.7.7.7]
  HMPREF0389_00190: DNA topoisomerase [K03169; EC 5.6.2.1]
  HMPREF0389_00657: DNA topoisomerase [K03169; EC 5.6.2.1]
  HMPREF0389_00983: exonuclease SbcCD, C subunit [K03546]
  sbcD (HMPREF0389_00984): DNA repair protein SbcD/Mre11 [K03547]
  ruvA (HMPREF0389_01487): holliday junction DNA helicase RuvA [K03550]
  ruvB (HMPREF0389_01486): Holliday junction DNA helicase RuvB [K03551; EC 5.6.2.4]
  recA (HMPREF0389_00356): recombination protein RecA [K03553]
  recX (HMPREF0389_00405): regulatory protein [K03565]
  HMPREF0389_01628: helicase, RecD/TraA family [K03581; EC 3.1.11.5]
  recO (HMPREF0389_00690): DNA repair protein RecO (recombination protein O) [K03584]
  recF (HMPREF0389_01185): DNA replication and repair protein RecF [K03629]
  recN (HMPREF0389_00508): DNA repair protein RecN (Recombination protein N) [K03631]
  HMPREF0389_00189: divergent AAA domain protein [K03655; EC 5.6.2.4]
  recG (HMPREF0389_00867): ATP-dependent DNA helicase RecG [K03655; EC 5.6.2.4]
  HMPREF0389_00452: UvrD/REP helicase [K03657; EC 5.6.2.4]
  polC (HMPREF0389_00114): DNA polymerase III, alpha subunit, Gram-positive type [K03763; EC 2.7.7.7]
  priA (HMPREF0389_01004): primosomal protein N' [K04066; EC 5.6.2.4]
  recR (HMPREF0389_01437): recombination protein RecR [K06187]
  recJ (HMPREF0389_00471): single-stranded-DNA-specific exonuclease [K07462; EC 3.1.-.-]
  addA (HMPREF0389_01362): ATP-dependent nuclease subunit A [K16898; EC 5.6.2.4, 3.1.-.-]
  HMPREF0389_01361: putative ATP-dependent nuclease subunit B [K16899; EC 5.6.2.4, 3.1.-.-]
